One subsystem of Path2Models BMID000000140786, a genome-scale metabolic model of Burkholderia phytofirmans (strain DSM 17436 / PsJN): 4 reactions and 6 genes.
The model assigns no subsystems; reactions are grouped by the KEGG pathway of their KEGG reaction, so a group may be only a fragment of its pathway. Arrows are two-way because the pipeline did not curate directions.

1. R08034, EC 1.12.7.2, 1.12.99.6, 1.2.7.1, 1.2.7.4, 1.2.99.2, 2.1.1.245
   2,4-Diamino-6-nitrotoluene <-> 2,4-Diamino-6-hydroxylaminotoluene  (intracellular)
   Genes: Bphyt_0368 or Bphyt_0370

2. R08042, EC 1.-.-.-
   H2O + 2-hydroxylamino-4,6-dinitrotoluene + 2 NAD(+) <-> 2 H(+) + 2 NADH(2-) + 2,4,6-trinitrotoluene  (intracellular)
   Genes: Bphyt_4095 or Bphyt_5123 or Bphyt_5321 or Bphyt_5482

3. R08017, EC 1.-.-.-
   2 H(+) + 2 NADH(2-) + 2,4,6-trinitrotoluene <-> 4-hydroxylamino-2,6-dinitrotoluene + H2O + 2 NAD(+)  (intracellular)
   Genes: Bphyt_4095 or Bphyt_5123 or Bphyt_5321 or Bphyt_5482

4. R08014, EC 1.-.-.-, 1.7.1.-
   2 H(+) + 2,4,6-trinitrotoluene + 2 NADPH <-> 4-hydroxylamino-2,6-dinitrotoluene + H2O + 2 NADP(+)  (intracellular)
   Genes: Bphyt_4095 or Bphyt_5123 or Bphyt_5321 or Bphyt_5482

Genes: Bphyt_0368, Bphyt_0370, Bphyt_4095, Bphyt_5123, Bphyt_5321, Bphyt_5482

Subsystem: Nitrotoluene degradation